# sideroblastic anemia with B-cell immunodeficiency, periodic fevers, and developmental delay

Organism: Mus musculus
Source: Rat Genome Database disease ontology annotations
Evidence codes: ISO sequence orthology

A sideroblastic anemia characterized by onset of severe sideroblastic anemia in the neonatal period or infancy, has material basis in autosomal recessive inheritance of homozygous or compound heterozygous mutation in the TRNT1 gene on chromosome 3p26.

Genes annotated directly (1):
- Trnt1 (tRNA nucleotidyl transferase, CCA-adding, 1): ISO from OMIM; ISO from ClinVar PMID:24033266

Identifier: DOID:0080209
Synonyms: SIFD
Parent terms: is a autosomal recessive disease; is a primary immunodeficiency disease; is a sideroblastic anemia; is a Fever; is a Developmental Disabilities
